L-arginine degradation via AST pathway in Novosphingobium piscinae

Class: Amino-acid degradation. Proteins placed by automatic annotation (unreviewed entries).

Sub-pathway: L-glutamate and succinate from L-arginine
Step 2 of 5: N-succinylarginine dihydrolase (EC 3.5.3.23). Genes: astB (H7F53_01950, A0A7X1FVV8)
  N(2)-succinyl-L-arginine + 2 H2O + 2 H(+) = N(2)-succinyl-L-ornithine + 2 NH4(+) + CO2 [RHEA:19533]
